26 > 11 > 1 > 2 > 2
Solanum tuberosum, MapMan bin assignment (Mercator4 v7, UniTato)

Identifier: 26.11.1.2.2
Parent bin: 26 > 11 > 1 > 2

Genes assigned to this bin (1):
- Soltu.DM.01G051700
